A KEGG organism pathway
Organism: Brachybacterium saurashtrense (Prokaryotes > Bacteria > Actinomycetota > Brachybacterium)
The steps and any description are KEGG's general ones. This genome's genes are matched to them by orthology.

[Genes]
* DWV08_07040: undecaprenyl/decaprenyl-phosphate alpha-N-acetylglucosaminyl 1-phosphate transferase [K02851; EC 2.7.8.33, 2.7.8.35]

This pathway is O-Antigen repeat unit biosynthesis - Brachybacterium saurashtrense.
KEGG pathway bsau00542
Class: Metabolism > Glycan biosynthesis and metabolism
